Pathway: Other types of O-glycan biosynthesis - Alnus glutinosa (common alder)
KEGG pathway aglu00514
Organism: Alnus glutinosa (common alder) (Eukaryotes > Plants > Eudicots > Birch family)
The steps and any description are KEGG's general ones. This genome's genes are matched to them by orthology.
Class: Metabolism > Glycan biosynthesis and metabolism

O-linked glycosylation is the attachment of monosaccharides to the hydroxyl groups of amino acids, mostly serine and threonine, and is found in eukaryotes, archaea and bacteria. O-glycans exhibit diverse types of modifications where the innermost monosaccharide is N-acetylgalactosamine (map00512), mannose in mammals (map00515), and others (this map) including N-acetylglucosamine, fucose, glucose, galactose, mannose in yeast and arabinose in plants.

## Reactions
- GDP-L-fucose + [Protein]-L-serine <=> GDP + G13052 (R09295, EC 2.4.1.221). Catalysed by peptide-O-fucosyltransferase: 133862896.
- UDP-N-acetyl-D-glucosamine + [Protein]-L-serine <=> UDP + G12573 (R09304, EC 2.4.1.255). Catalysed by protein O-GlcNAc transferase: 133871447, 133872542.

## Other genes on the map
- 133859961: peptidyl serine alpha-galactosyltransferase [K20781; EC 2.4.1.-]
- 133870785: hydroxyproline O-arabinosyltransferase 1 [K20782; EC 2.4.2.58]
- 133878366: hydroxyproline O-arabinosyltransferase PLENTY-like [K20782; EC 2.4.2.58]
- 133880705: hydroxyproline O-arabinosyltransferase RDN2-like [K20782; EC 2.4.2.58]
- 133866707: arabinosyltransferase RRA3-like [K20783; EC 2.4.2.-]
- 133882366: arabinosyltransferase RRA2-like [K20783; EC 2.4.2.-]
- 133854430: arabinosyltransferase XEG113 [K20784; EC 2.4.2.-]
